Gut microbiome atlas model msp_1185: Starch and sucrose metabolism
Organism: unclassified Clostridiales 2 (metagenomic species pangenome msp_1185)
11 reactions.
The model file names no subsystems; reactions are grouped by the subsystem or pathway that their identifiers have in BiGG, VMH, KEGG or MetaCyc, so a group may be only a fragment of its pathway.

reaction | equation | compartment | EC | gene rule | PMID
beta-D-Glucoside glucohydrolase | H2O + CELB → 2 beta-D-Glucose | cytosol | 3.2.1.21 | - | -
1,4-beta-D-Glucan glucohydrolase | H2O + CELB → 2 D-Glucose | cytosol | 3.2.1.74, 3.2.1.21 | - | -
Amylomaltase (maltotriose) | Maltose + Amylotriose ⇌ D-Glucose + Maltotetraose | cytosol | 2.4.1.25 | - | -
Amylomaltase (maltotetraose) | Maltose + Maltotetraose ⇌ D-Glucose + Maltopentaose | cytosol | 2.4.1.25 | - | -
Amylomaltase (maltopentaose) | Maltose + Maltopentaose ⇌ D-Glucose + Maltohexaose | cytosol | 2.4.1.25 | - | -
Dextrin 6-alpha-D-glucanohydrolase | H2O + Starch → D-Glucose + Amylose | cytosol | 3.2.1.33 | - | -
1,4-alpha-D-Glucan:orthophosphate alpha-D-glucosyltransferase | Phosphate + H+ + Starch ⇌ Glucose-1-phosphate + Amylose | cytosol | 2.4.1.1 | - | -
ATP:alpha-D-glucose-1-phosphate adenyltransferase | ATP + Glucose-1-phosphate ⇌ PPi + ADPglucose | cytosol | 2.7.7.27 | - | -
D-Glucoside glucohydrolase | H2O + D-Glucoside → D-Glucose + ROH | cytosol | 3.2.1.21 | - | -
1,4-alpha-D-Glucan maltohydrolase | Starch → 4 D-Glucose + Maltose | cytosol | 3.2.1.2 | - | -
alpha-D-Glucoside glucohydrolase | H2O + Maltose → 2 D-Glucose | cytosol | 3.2.1.20 | - | -